A KEGG organism pathway
Organism: Bubalus bubalis (water buffalo) (Eukaryotes > Animals > Mammals > Artiodactyla)
Genes are placed on KEGG's reference pathway by orthology. The organism may not use every step.

[Interactions and regulation (reference wiring, genes placed by orthology)]
EGF activates EGFR, the complex of ERBB2 + EGFR and the complex of EGFR + ERBB3.
The complex of ERBB2 + EGFR activates JAK1/JAK2, SRC, GAB1, PLCG1/PLCG2 and SHC1 group (SHC1, SHC2, SHC3, SHC4).
SRC activates STAT3 by phosphorylation.
JAK1/JAK2 activates STAT3 by phosphorylation.
STAT3 binds STAT3.
GAB1 activates PIK3CA group (PIK3CA, PIK3CB, PIK3CD, PIK3R2, PIK3R1, 102395384 [PIK3R1_2_3]).
PIK3CA group activates Phosphatidylinositol-3,4,5-trisphosphate.
Phosphatidylinositol-3,4,5-trisphosphate activates AKT3/AKT1/AKT2.
AKT3/AKT1/AKT2 activates MTOR by phosphorylation.
AKT3/AKT1/AKT2 inhibits BAD, GSK3B and FOXO3 by phosphorylation.
FOXO3 induces expression of BCL2L11.
MTOR activates RPS6KB1/RPS6KB2 by phosphorylation.
MTOR inhibits EIF4EBP1 by phosphorylation.
RPS6KB1/RPS6KB2 activates RPS6/102390972 [RP-S6e].
EIF4EBP1 inhibits EIF4E2/EIF4E/EIF4E1B.
SHC1 group activates GRB2.
GRB2 activates SOS1/SOS2.
SOS1/SOS2 activates KRAS/NRAS/112587129 [HRAS].
KRAS/NRAS/112587129 [HRAS] activates BRAF/RAF1/ARAF.
BRAF/RAF1/ARAF activates MAP2K1/MAP2K2 by phosphorylation.
MAP2K1/MAP2K2 activates MAPK1/MAPK3 by phosphorylation.
MAPK1/MAPK3 inhibits BCL2L11 by phosphorylation.
BCL2L11 activates BAX.
BCL2L11 inhibits BCL2L1/102411013 [BCL2L1] and BCL2.
BCL2L1/102411013 [BCL2L1] inhibits BAX.
BCL2 inhibits BAX.
PLCG1/PLCG2 activates Diacylglycerol.
Diacylglycerol activates PRKCA/PRKCB/PRKCG.
PRKCA/PRKCB/PRKCG indirectly activates BRAF/RAF1/ARAF.
EGFR activates JAK1/JAK2, SRC, GAB1, PLCG1/PLCG2 and SHC1 group.
The complex of EGFR + ERBB3 activates JAK1/JAK2, SRC, GAB1, PLCG1/PLCG2 and SHC1 group.
TGFA activates EGFR, the complex of ERBB2 + EGFR and the complex of EGFR + ERBB3.
Gefitinib (JP19/USAN/INN) inhibits EGFR (this link is lost in the disease state).
Erlotinib (INN) inhibits EGFR (this link is lost in the disease state).
NRG1/NRG2 activates the complex of EGFR + ERBB3 and the complex of ERBB3 + ERBB2.
The complex of ERBB3 + ERBB2 activates JAK1/JAK2, SRC, GAB1, PLCG1/PLCG2 and SHC1 group.
PTEN inhibits Phosphatidylinositol-3,4,5-trisphosphate (this link is lost in the disease state).
HGF activates the complex of MET + ERBB3 and MET.
MET activates ERBB3 by phosphorylation.
MET activates JAK1/JAK2, SRC, GAB1, PLCG1/PLCG2 and SHC1 group.
The complex of MET + ERBB3 activates JAK1/JAK2, SRC, GAB1, PLCG1/PLCG2 and SHC1 group.
IGF1 activates IGF1R.
IGF1R activates JAK1/JAK2, SRC, GAB1, PLCG1/PLCG2 and SHC1 group.
VEGFA activates KDR.
KDR activates JAK1/JAK2, SRC, GAB1, PLCG1/PLCG2 and SHC1 group.
PDGFB/PDGFC/PDGFD activates PDGFRA/PDGFRB.
PDGFRA/PDGFRB activates JAK1/JAK2, SRC, GAB1, PLCG1/PLCG2 and SHC1 group.
NF1 inhibits KRAS/NRAS/112587129 [HRAS] (this link is lost in the disease state).
FGF2 activates FGFR2/FGFR3.
FGFR2/FGFR3 activates JAK1/JAK2, SRC, GAB1, PLCG1/PLCG2 and SHC1 group.
GAS6 activates AXL.
AXL activates JAK1/JAK2, SRC, GAB1, PLCG1/PLCG2 and SHC1 group.
IL6 activates IL6R.
IL6R activates JAK1/JAK2, SRC, GAB1, PLCG1/PLCG2 and SHC1 group.

[Genes]
PIK3CA (102400519): phosphatidylinositol 4,5-bisphosphate 3-kinase catalytic subunit alpha isoform [K00922; EC 2.7.1.153]
PIK3CB (102404165): phosphatidylinositol 4,5-bisphosphate 3-kinase catalytic subunit beta isoform isoform X1 [K00922; EC 2.7.1.153]
PIK3CD (102404610): phosphatidylinositol 4,5-bisphosphate 3-kinase catalytic subunit delta isoform isoform X1 [K00922; EC 2.7.1.153]
PTEN (102405361): phosphatidylinositol 3,4,5-trisphosphate 3-phosphatase and dual-specificity protein phosphatase PTEN [K01110; EC 3.1.3.16, 3.1.3.48, 3.1.3.67]
PLCG1 (102400354): 1-phosphatidylinositol 4,5-bisphosphate phosphodiesterase gamma-1 isoform X2 [K01116; EC 3.1.4.11]
BAD (102414298): bcl2-associated agonist of cell death [K02158]
BAX (102400076): apoptosis regulator BAX isoform X1 [K02159]
BCL2 (102402077): apoptosis regulator Bcl-2 isoform X3 [K02161]
102395384: phosphoinositide-3-kinase regulatory subunit alpha/beta/delta [K02649]
PIK3R2 (102404517): phosphatidylinositol 3-kinase regulatory subunit beta isoform X1 [K02649]
PIK3R1 (102415109): phosphatidylinositol 3-kinase regulatory subunit alpha isoform X1 [K02649]
PRKCA (102415611): protein kinase C alpha type isoform X4 [K02677; EC 2.7.11.13]
112587129: GTPase HRas-like [K02833]
102390972: LOW QUALITY PROTEIN: 40S ribosomal protein S6-like [K02991]
RPS6 (102416178): 40S ribosomal protein S6 [K02991]
GSK3B (102401080): glycogen synthase kinase-3 beta isoform X2 [K03083; EC 2.7.11.26]
SOS1 (102392913): son of sevenless homolog 1 isoform X3 [K03099]
SOS2 (102412823): son of sevenless homolog 2 [K03099]
EIF4E2 (102394448): translation initiation factor 4E [K03259]
EIF4E (102401854): translation initiation factor 4E [K03259]
EIF4E1B (102403419): translation initiation factor 4E [K03259]
EGF (102416325): LOW QUALITY PROTEIN: pro-epidermal growth factor [K04357]
EGFR (102398103): epidermal growth factor receptor [K04361; EC 2.7.10.1]
PDGFRA (102409620): platelet-derived growth factor receptor alpha [K04363; EC 2.7.10.1]
GRB2 (102394713): growth factor receptor-bound protein 2 [K04364]
BRAF (102401079): serine/threonine-protein kinase B-raf isoform X2 [K04365; EC 2.7.11.1]
RAF1 (102412922): RAF proto-oncogene serine/threonine-protein kinase isoform X1 [K04366; EC 2.7.11.1]
MAP2K1 (102396842): dual specificity mitogen-activated protein kinase kinase 1 isoform X1 [K04368; EC 2.7.12.2]
MAP2K2 (102401744): dual specificity mitogen-activated protein kinase kinase 2 isoform X1 [K04369; EC 2.7.12.2]
MAPK1 (102396206): mitogen-activated protein kinase 1 isoform X1 [K04371; EC 2.7.11.24]
MAPK3 (102403296): mitogen-activated protein kinase 3 [K04371; EC 2.7.11.24]
JAK2 (102412645): tyrosine-protein kinase JAK2 isoform X1 [K04447; EC 2.7.10.2]
AKT3 (102391021): RAC-gamma serine/threonine-protein kinase isoform X4 [K04456; EC 2.7.11.1]
AKT1 (102397969): RAC-alpha serine/threonine-protein kinase isoform X1 [K04456; EC 2.7.11.1]
AKT2 (102398761): RAC-beta serine/threonine-protein kinase [K04456; EC 2.7.11.1]
102411013: bcl-2-like protein 1 [K04570]
BCL2L1 (102416581): bcl-2-like protein 1 [K04570]
RPS6KB1 (102402840): ribosomal protein S6 kinase beta-1 isoform X4 [K04688; EC 2.7.11.1]
RPS6KB2 (102413442): ribosomal protein S6 kinase beta-2 [K04688; EC 2.7.11.1]
STAT3 (102414888): signal transducer and activator of transcription 3 isoform X1 [K04692]
IL6R (102411639): interleukin-6 receptor subunit alpha isoform X3 [K05055]
ERBB2 (102398312): receptor tyrosine-protein kinase ErbB-2 [K05083; EC 2.7.10.1]
ERBB3 (102395621): receptor tyrosine-protein kinase ErbB-3 [K05084; EC 2.7.10.1]
IGF1R (102403092): insulin-like growth factor 1 receptor isoform X2 [K05087; EC 2.7.10.1]
PDGFRB (102392216): platelet-derived growth factor receptor beta isoform X1 [K05089; EC 2.7.10.1]
FGFR2 (102402932): fibroblast growth factor receptor 2 isoform X12 [K05093; EC 2.7.10.1]
FGFR3 (102395462): fibroblast growth factor receptor 3 isoform X1 [K05094; EC 2.7.10.1]
KDR (102412057): vascular endothelial growth factor receptor 2 isoform X1 [K05098; EC 2.7.10.1]
MET (102393442): hepatocyte growth factor receptor isoform X2 [K05099; EC 2.7.10.1]
AXL (102415758): tyrosine-protein kinase receptor UFO isoform X2 [K05115; EC 2.7.10.1]
IL6 (102415101): interleukin-6 isoform X1 [K05405]
VEGFA (102396324): vascular endothelial growth factor A [K05448]
PDGFC (102392849): platelet-derived growth factor C isoform X3 [K05450]
PDGFD (102411002): platelet-derived growth factor D isoform X2 [K05450]
NRG1 (102399324): neuregulin 1 [K05455]
NRG2 (102408146): neuregulin 2 [K05456]
IGF1 (102392528): insulin-like growth factor I isoform X6 [K05459]
HGF (102406209): hepatocyte growth factor [K05460]
GAS6 (102403859): growth arrest-specific 6 [K05464]
SRC (102410133): proto-oncogene tyrosine-protein kinase Src isoform X2 [K05704; EC 2.7.10.2]
PLCG2 (102396307): 1-phosphatidylinositol 4,5-bisphosphate phosphodiesterase gamma-2 [K05859; EC 3.1.4.11]
SHC1 (102409515): SHC-transforming protein 1 isoform X4 [K06279]
MTOR (102407977): serine/threonine-protein kinase mTOR [K07203; EC 2.7.11.1]
EIF4EBP1 (112582961): eukaryotic translation initiation factor 4E-binding protein 1 [K07205]
KRAS (102392995): GTPase KRas isoform X2 [K07827]
NRAS (102399487): GTPase NRas isoform X2 [K07828]
NF1 (102389106): neurofibromin 1 [K08052]
TGFA (102406217): protransforming growth factor alpha isoform X1 [K08774]
ARAF (102392863): serine/threonine-protein kinase A-Raf isoform X2 [K08845; EC 2.7.11.1]
FOXO3 (102391543): forkhead box protein O3 [K09408]
GAB1 (102390621): GRB2-associated-binding protein 1 [K09593]
JAK1 (102405285): tyrosine-protein kinase JAK1 [K11217; EC 2.7.10.2]
BCL2L11 (102414387): bcl-2-like protein 11 isoform X2 [K16341]
PDGFB (102396940): platelet-derived growth factor subunit B isoform X1 [K17386]
SHC2 (102389953): SHC-transforming protein 2 isoform X2 [K17447]
SHC3 (102411865): SHC-transforming protein 3 isoform X1 [K17448]
SHC4 (102406154): SHC-transforming protein 4 isoform X2 [K17449]
FGF2 (102393273): fibroblast growth factor 2 [K18497]
PRKCB (102407189): protein kinase C beta type isoform X2 [K19662; EC 2.7.11.13]
PRKCG (102397646): protein kinase C gamma type [K19663; EC 2.7.11.13]

Name of this pathway: EGFR tyrosine kinase inhibitor resistance - Bubalus bubalis (water buffalo)
KEGG pathway bbub01521
Class: Human Diseases > Drug resistance: antineoplastic

EGFR is a tyrosine kinase that participates in the regulation of cellular homeostasis. EGFR also serves as a stimulus for cancer growth. EGFR gene mutations and protein overexpression, both of which activate down- stream pathways, are associated with cancers, especially lung cancer. Several tyrosine kinase inhibitor (TKI) therapies against EGFR are currently administered and are initially effective in cancer patients who have EGFR mutations or aberrant activation of EGFR. However, the development of TKI resistance is common and results in the recurrence of tumors. Studies over the last decade have identified mechanisms that drive resistance to EGFR TKI treatment. Most outstanding mechanisms are: the secondary EGFR mutation (T790M), activation of alternative pathways (c-Met, HGF, AXL), aberrance of the downstream pathways (K-RAS mutations, loss of PTEN), impairment of the EGFR-TKIs-mediated apoptosis pathway (BCL2-like 11/BIM deletion polymorphism), histologic transformation, etc.

[Related pathways]
MAPK signaling pathway; ErbB signaling pathway; mTOR signaling pathway; PI3K-Akt signaling pathway; Apoptosis; JAK-STAT signaling pathway; Pancreatic cancer; Glioma; Non-small cell lung cancer
